A KEGG organism pathway
Organism: Haemophilus pittmaniae (Prokaryotes > Bacteria > other Gammaproteobacteria > Haemophilus)
Genes are placed on KEGG's reference pathway by orthology. The organism may not use every step.

[Reactions]
  L-Methionine => S-Adenosyl-L-methionine. Orthophosphate + Diphosphate + S-Adenosyl-L-methionine <=> ATP + L-Methionine + H2O (R00177, EC 2.5.1.6). Catalysed by S-adenosylmethionine synthetase: metK (NCTC13334_01282).
  3-Dehydroshikimate => 3,5-Dehydroshikimate. 3-Dehydroshikimate + NADP+ <=> 3,5-Dehydroshikimate + NADPH + H+ (R12885, EC 1.1.1.25). Catalysed by shikimate dehydrogenase: aroE (NCTC13334_00440).

Name of this pathway: Biosynthesis of various plant secondary metabolites - Haemophilus pittmaniae
KEGG pathway hpit00999
Class: Metabolism > Biosynthesis of other secondary metabolites
